Target: Abcc3
Organism: Mus musculus (translated from human by orthology)
Evidence: text mining, prediction, high-throughput screens or automatic expansion of pathway diagrams; not curated as such by hand
Identifier: B2RX12
Protein name: ATP-binding cassette sub-family C member 3

Text-mined or predicted regulation:
- Egf (Pro-epidermal growth factor) acts on Abcc3 [BEL-Large-Corpus; PMID 17081983]
- Cebpg (CCAAT/enhancer-binding protein gamma) induces transcription of Abcc3 [ExTRI; PMID 12526103, 16132117, 2404278]
- Nr1i2 (Nuclear receptor subfamily 1 group I member 2) induces transcription of Abcc3 [GEREDB; PMID 12695338, 16620787, 19593667]
- Nr1i3 (Nuclear receptor subfamily 1 group I member 3) induces transcription of Abcc3 [GEREDB; PMID 11752103, 12695338, 15833929]
- Sp3 (Transcription factor Sp3) induces transcription of Abcc3 [ExTRI; PMID 10556032, 11846400, 16132117]
- Esr1 (Estrogen receptor) induces transcription of Abcc3 [ExTRI, GEREDB, PAZAR, ReMap, DoRothEA confidence B; PMID 15456840, 23747343]
- Jun (Transcription factor Jun) induces transcription of Abcc3 [ExTRI; PMID 12526103, 23747343]
- Nfe2l2 (Nuclear factor erythroid 2-related factor 2) induces transcription of Abcc3 [ExTRI, ReMap, DoRothEA confidence D; PMID 16806086, 22089114]
- Nr1h4 (Bile acid receptor) induces transcription of Abcc3 [ExTRI; PMID 17127344, 21330447]
- Nr5a2 induces transcription of Abcc3 [ExTRI, ReMap, DoRothEA confidence D; PMID 11590139, 12837754]
- Ahr induces transcription of Abcc3 [GEREDB; PMID 15833929]
- Cebpb (CCAAT/enhancer-binding protein beta) induces transcription of Abcc3 [ENCODE-proximal, ExTRI, ReMap, DoRothEA confidence D; PMID 17196161]
- Ewsr1 induces transcription of Abcc3 [ExTRI; PMID 18523561]
- Gata3 (Trans-acting T-cell-specific transcription factor GATA-3) induces transcription of Abcc3 [ExTRI, PAZAR, DoRothEA confidence D; PMID 23874392]
- Id4 (DNA-binding protein inhibitor ID-4) induces transcription of Abcc3 [ExTRI; PMID 21531766]
- Klf12 (Krueppel-like factor 12) induces transcription of Abcc3 [ExTRI; PMID 16615998]
- Kmt2a (Histone-lysine N-methyltransferase 2A) induces transcription of Abcc3 [ExTRI; PMID 21330447]
- Mtf1 (Metal regulatory transcription factor 1) induces transcription of Abcc3 [ExTRI; PMID 21738690]
- Plagl1 induces transcription of Abcc3 [ExTRI; PMID 20363751]
- Pura (Transcriptional activator protein Pur-alpha) induces transcription of Abcc3 [ExTRI; PMID 19720825]
- Vdr (Vitamin D3 receptor) induces transcription of Abcc3 [ARACNe-GTEx, ExTRI, ReMap, DoRothEA confidence C; PMID 15824121]
- Wt1 induces transcription of Abcc3 [ExTRI; PMID 18523561]
- Transcription factors without a cited paper, each regulates transcription of Abcc3: Arid2, Atf1, Atf3, Bach1, Bhlhe40, Cebpd, Clock, Elf1, Elf3, Esrra, Ets1, Etv4, Foxk2, Gata6, Hnf1b, Hnf4g, Ikzf1, Irf1, Irf9, Klf13, Klf5, Klf6, Maff, Max, Maz, Mbd3, Mycn, Nr1h2, Nr2f2, Nr2f6, Rfx5, Six5, Smad3, Snai2, Sox13, Sox9, Srf, Tcf12, Tcf7l2, Tfap4, Twist1, Usf1, Usf2, Zbtb33, Zc3h8, Zeb1, Zeb2, Zfp273, Zfp457, Zfp58, Zfp595, Zfp708, Zfp738, Zfp85, Zhx1, Zhx2, Zkscan1, Znf263, Znf318, Znf728 [ReMap, DoRothEA confidence D]; Cebpa [PAZAR, ReMap, DoRothEA confidence B]; Ctcf [ENCODE-proximal, PAZAR, DoRothEA confidence D]; Egr1, Fos, Foxa1, Gata2, Stat1, Tfap2c [PAZAR, DoRothEA confidence D]; Ep300 [ENCODE-distal]; Fosl2 [HOCOMOCO, ReMap, DoRothEA confidence C]; Hnf4a [ENCODE-proximal, PAZAR, ReMap, DoRothEA confidence B]; Jund [HOCOMOCO, JASPAR, ReMap, DoRothEA confidence C]; Nr3c1 [ENCODE-proximal, ReMap, DoRothEA confidence D]
- Phosphorylation at Ser906 by Egf [BEL-Large-Corpus; PMID 17081983]